Tetrahydrofolate biosynthesis in Alteromonas aestuariivivens

Class: Cofactor biosynthesis. Proteins placed by automatic annotation (unreviewed entries).

Sub-pathway: 2-amino-4-hydroxy-6-hydroxymethyl-7,8-dihydropteridine diphosphate from 7,8-dihydroneopterin triphosphate
Step 3 of 4: dihydroneopterin aldolase (EC 4.1.2.25); 7,8-dihydroneopterin epimerase (EC 5.1.99.8). Genes: folB (DXV75_03545, A0A3D8MCB2)
  7,8-dihydroneopterin = 6-hydroxymethyl-7,8-dihydropterin + glycolaldehyde [RHEA:10540]
  7,8-dihydroneopterin = 7,8-dihydromonapterin [RHEA:45328]

Sub-pathway: 7,8-dihydrofolate from 2-amino-4-hydroxy-6-hydroxymethyl-7,8-dihydropteridine diphosphate and 4-aminobenzoate
Step 1 of 2: dihydropteroate synthase (EC 2.5.1.15). Genes: folP (DXV75_08545, A0A3D8M979)
  (7,8-dihydropterin-6-yl)methyl diphosphate + 4-aminobenzoate = 7,8-dihydropteroate + diphosphate [RHEA:19949]
Step 2 of 2: tetrahydrofolate synthase (EC 6.3.2.17); dihydrofolate synthase (EC 6.3.2.12). Genes: DXV75_14925 (A0A3D8M438)
  (6S)-5,6,7,8-tetrahydrofolyl-(gamma-L-Glu)(n) + L-glutamate + ATP = (6S)-5,6,7,8-tetrahydrofolyl-(gamma-L-Glu)(n+1) + ADP + phosphate + H(+) [RHEA:10580]
  7,8-dihydropteroate + L-glutamate + ATP = 7,8-dihydrofolate + ADP + phosphate + H(+) [RHEA:23584]
  10-formyltetrahydrofolyl-(gamma-L-Glu)(n) + L-glutamate + ATP = 10-formyltetrahydrofolyl-(gamma-L-Glu)(n+1) + ADP + phosphate + H(+) [RHEA:51904]
  (6R)-5,10-methylenetetrahydrofolyl-(gamma-L-Glu)(n) + L-glutamate + ATP = (6R)-5,10-methylenetetrahydrofolyl-(gamma-L-Glu)(n+1) + ADP + phosphate + H(+) [RHEA:51912]

Sub-pathway: 5,6,7,8-tetrahydrofolate from 7,8-dihydrofolate
Step 1 of 1: dihydrofolate reductase (EC 1.5.1.3). Genes: DXV75_02930 (A0A3D8MD97)
  (6S)-5,6,7,8-tetrahydrofolate + NADP(+) = 7,8-dihydrofolate + NADPH + H(+) [RHEA:15009]

Not placed at a step:
Other members. Genes: folK (DXV75_15375, A0A3D8M3S5), folK (DXV75_03550, A0A3D8MD04)
